RNA biosynthesis > organelle machinery > RNA polymerase activities > plastid-encoded RNA polymerase (PEP) complex > core components > core component RpoC2
Sequoiadendron giganteum, MapMan bin assignment (PLAZA 5.0)

Identifier: 15.6.1.2.1.4
Parent bin: RNA biosynthesis > organelle machinery > RNA polymerase activities > plastid-encoded RNA polymerase (PEP) complex > core components

Genes assigned to this bin (1):
- SEGI_37297
